Fatty Acid Metabolism in Photobacterium aquae CGMCC 1 12159
Subsystem of EMBL GEMs Photobacterium aquae CGMCC 1 12159, a genome-scale metabolic model of Photobacterium aquae CGMCC 1 12159. It holds 7 reactions and 5 genes.
The model file names no subsystems; reactions are grouped by the subsystem or pathway that their identifiers have in BiGG, VMH, KEGG or MetaCyc, so a group may be only a fragment of its pathway.

1. Palmitoyl CoA desaturase  n C160CoA   n C161CoA, EC 1.14.19.1
   H+ + NADPH + O2 + Palmitoyl-CoA (n-C16:0CoA) -> 2 H2O + Hexadecenoyl-CoA (n-C16:1CoA) + NADP+  (cytosol)
   Genes: WP_047879971.1

2. Stearoyl CoA desaturase  n C180CoA   n C181CoA, EC 1.14.19.1
   H+ + NADPH + O2 + Stearoyl-CoA (n-C18:0CoA) -> 2 H2O + NADP+ + Octadecenoyl-CoA (n-C18:1CoA)  (cytosol)
   Genes: WP_047879971.1

3. Fatty acid oxidation (tetradecanoate)
   ATP + 7 CoA + 6 FAD + 6 H2O + 6 NAD+ + Tetradecanoate (n-C14:0) -> 7 Acetyl-CoA + AMP + 6 FADH2 + 6 H+ + 6 NADH + Diphosphate  (cytosol)
   Genes: WP_047877311.1 and WP_047878478.1 and WP_047880794.1 and WP_047880795.1

4. PLIPA1E160, EC 3.1.1.32
   H2O + Phosphatidylethanolamine (dihexadecanoyl, n-C16:0) -> 2-Acyl-sn-glycero-3-phosphoethanolamine (n-C16:0) + H+ + Hexadecanoate (n-C16:0)  (cytosol)

5. Fatty acid oxidation (n-C16:0)
   ATP + 8 CoA + 7 FAD + 7 H2O + Hexadecanoate (n-C16:0) + 7 NAD+ -> 8 Acetyl-CoA + AMP + 7 FADH2 + 7 H+ + 7 NADH + Diphosphate  (cytosol)
   Genes: WP_047877311.1 and WP_047878478.1 and WP_047880794.1 and WP_047880795.1

6. PLIPA1E180, EC 3.1.1.32
   H2O + Phosphatidylethanolamine (dioctadecanoyl, n-C18:0) -> 2-Acyl-sn-glycero-3-phosphoethanolamine (n-C18:0) + H+ + Octadecanoate (n-C18:0)  (cytosol)

7. Fatty acid oxidation (octadecanoate)
   ATP + 9 CoA + 8 FAD + 8 H2O + 8 NAD+ + Octadecanoate (n-C18:0) -> 9 Acetyl-CoA + AMP + 8 FADH2 + 8 H+ + 8 NADH + Diphosphate  (cytosol)
   Genes: WP_047877311.1 and WP_047878478.1 and WP_047880794.1 and WP_047880795.1